Organism: Arabidopsis thaliana
Source: PlantRegMap
Method: promoter scan with the factor's binding motif, no further support

Genes with the motif in their promoter (521):
AT3G16760, AT1G54120, AT5G57460, AT5G49040, AT5G06865, AT4G01535, AT1G73980, AT5G36520, CHIL, AT5G59732, EDA10, AT3G27220, VAMP723, AT5G14590, AT3G09040, AT1G27565, AT1G16250, AT3G17830, RDUF2, AT5G07890, AT1G70350, AT4G03630, AT2G17600, AT5G36480, AT5G55790,
AT1G56180, CIPK26, AKR2, AT5G28000, IP5PI, AT5G02000, AT4G04402, AT3G18230, NAC067, AT3G15420, AT4G05160, AT3G60972, AT5G34871, ATXR6, SLO1, AT3G09760, HAP2, AT5G36500, AT2G10550, CYP72A7, QSOX2, AT3G26550, AT5G66860, AT2G33250, HDA08,
AT5G15430, RABH1e, LAC14, AT1G75340, UPF3, AT3G43340, MGT9, AT3G15430, PRMT4A, AT1G26270, WPP2, AT1G14460, ckl3, CRR22, CYP94B2, AT1G32920, AT1G18660, AT1G60640, AT5G60820, HTA7, LPA66, AT5G36470, CYP705A33, DPMS1, RTE1,
CYP77A5P, AT3G53470, AT3G19002, AT5G27370, AT4G10845, CINV1, MEE48, NET3C, AT5G50330, AT3G57440, AT4G04953, PIN1AT, FLD, BOA, AT1G45100, AT1G70360, AT3G45880, AT1G01970, AT5G36540, AT1G49360, AT3G06920, AT5G36550, AT5G18370, AT1G11300, FAB1D,
AT5G36738, EMB2816, SR34a, CPK16, AT3G50540, AT3G45480, EXO84B, AT5G51010, AT2G07692, AT3G42148, GSTL2, TOC64-III, AT5G36420, AT5G01940, UGE2, AT1G47660, AT4G02540, AT2G07820, AT5G02220, AT5G36340, AT4G18465, AT5G35300, ATE1, SS3, AT3G50250,
IAA7, ERMO2, AT3G06640, SPPL1, AT1G20580, AT4G11940, AT3G43150, AT5G36659, AT5G60285, AT1G69485, RALFL4, AT5G36390, AT3G07440, CHX15, AT1G02816, AT5G36350, AT3G09980, LCR67, AT4G03440, AT1G78780, LACS8, TRM14, AT5G02870, AT4G29400, AT1G66300,
AT1G02330, AT4G16810, AT5G63690, AT4G05136, PEX10, AT1G59865, ETR2, AT1G36950, AT2G29000, AT5G53270, AT2G22425, AT1G61880, MEE18, AT2G30630, AT5G38920, AT5G36370, NOV, AT5G03810, AT1G58150, SNL1, AT3G09050, AT1G28030, AT1G20990, AT4G15955, AT3G62780,
AT5G08480, AT2G27340, AT1G33970, NAP57, GulLO1, AT4G11870, AT5G36440, AT5G48640, AT4G18460, MCM8, AT1G43415, AT2G36485, AT1G16445, FdC2, AT1G65483, AT3G54363, RBL, AT1G23100, KAT1, AT5G55855, ATJ6, ATMG00760, AT2G45590, CIP8, AT2G48060,
AT1G75335, AT1G28307, AT5G17660, RDM1, AT3G16750, AT1G75590, AT3G28320, AT5G04610, AT3G63006, AT1G50000, UMAMIT2, AT1G18830, AT5G60290, AT5G36410, AT4G28360, AT5G36460, AT2G30460, AT5G36430, SIGE, TUA2, AT5G67170, emb1967, AT5G36662, AT5G24340, AT3G07215,
UBQ1, ABCI11, AT3G55735, ATMG00030, AT2G16020, RGF6, AT5G01910, AT5G13950, AT5G36400, AT3G01319, NAGS2, AT5G36657, AT1G33100, BLH8, SPPA, AT1G33770, AT2G32040, AT3G26115, BGLU36, NUDT21, AT3G22710, AT4G03620, AT5G60070, AT2G40960, STN8,
AT2G40955, AT1G02405, AT5G58660, PRA1.G2, AT4G39590, AT5G47170, AT2G16018, AGD6, AT3G59640, AT5G55800, PMSR1, GLCAK, AT3G01400, AT1G51480, AT1G09520, AT3G45450, RRA2, AT5G46630, AT3G54366, AT2G27480, AT1G70750, AT5G36450, AT2G22400, AT3G19520, AT4G03443,
AT4G38950, AT5G07135, PGLP1, CDA1, RFC1, AT1G74330, AT1G02060, AT3G18330, AT3G22670, AT3G44950, AT1G14930, FHA2, emb1513, AT4G04650, AT3G21660, AT1G13910, AT5G07570, ABCG37, AT3G45630, AT3G14390, AT2G36220, AT2G25480, BIOF, AT4G12280, AT4G12005,
AT5G48340, DPMS3, AT1G47497, AT1G75920, AT4G15715, AT5G36360, AT4G08330, AT5G07900, MIR166d, AT2G10920, AT5G41612, AT5G65005, AT1G64530, PLA2A, SUVH4, AT3G12385, AT1G03070, AT2G04090, AT5G36490, AT5G22480, AT3G28480, TRM31, AT1G17520, AT3G08620, AT5G44230,
AT3G01513, AT5G67340, PUB13, AT5G64830, AT4G28430, EDA3, AT1G79640, AT5G58640, AT1G52905, AT4G17920, AT2G35970, AT2G16340, AT4G16530, AT5G03820, AT3G56840, AT2G36290, AT5G04600, KAO2, AT4G26310, CAT7, ARP5, AT3G04560, PLIM2a, AT5G19290, AT4G17760,
AT5G63952, CYCA3;1, AT5G57300, COPT3, AT3G43574, AT1G65550, AT5G47290, ATL43, TED7, AT1G43580, AT4G30010, ORG4, AT2G37650, PYL7, AT1G56150, AT5G14680, AT4G31520, AT1G07280, AT4G08460, AT4G17250, AtRZ-1b, ULP1A, AT4G30000, SDG14, ASP3,
AT3G03702, AT4G38070, AT4G10300, AT1G44740, AT2G44060, AT5G36790, AT5G36380, HPL1, AT1G68238, TAF8, AT3G12390, AT3G01980, PAP2, PI4K GAMMA 1, PDE320, AT2G07000, AT5G65000, AT4G14390, AT4G33390, AT3G22100, AT1G33890, AT2G11570, ATI2, AT5G36739, PUB8,
SECE1, AT5G05657, AT5G36661, AT3G56830, MAPKKK7, AT5G04070, AT5G36310, AT2G33360, AT5G46030, AT1G80580, XID, AT4G33400, AT5G49640, AT2G44820, CYP712A2, AT2G26135, AT4G16540, AT1G61080, AT4G24590, BRCA2(IV), MOD1, AT2G07835, AT1G70450, BGLU4, AT3G01435,
AT2G45810, AT5G38520, AT1G27200, AT3G29431, AT1G06380, AT5G17580, AT4G15096, AT3G06990, AT5G45275, AT2G43235, ERF10, AT5G21050, AT4G36660, CCS, MEE60, AT1G44790, AT4G30310, ADC2, AT1G68200, RS31a, MCM10, GATL2, AT5G19920, KUP5, AT5G66052,
AtLEA4-1, CRK31, AT3G63003, CPK20, AT5G05985, AT3G05975, AT1G77620, CA2, AT4G07408, AT5G64572, AT4G19270, AT4G29690, AT1G02410, MYB77, SRS4, ABCG8, AT5G65560, RACK1C_AT, AT3G06520, AT3G07185, AT2G32880, AT5G12280, AT4G28160, AT3G43750, ATMG00020,
AT5G07260, AT2G30220, AT5G21020, DCL3, UNG, AT3G18260, RDH2, AT3G60805, NF-YB11, AT4G19450, AT4G16930, ENODL2, AT2G07170, SEC8, AT2G27330, AT4G27852, CPL5, IDH-V, AT1G20460, AT5G13380, AT3G62710, TOR1, AT2G34050, AT5G14600, AT3G60150,
AT4G16710, AT1G49330, CYP705A28, POM1, SPIK, NFU2, AT3G44704, AT2G20250, AT4G20930, AT4G33540, AT3G32960, AT5G03944, MAP65-7, AT5G62570, ATMG01300, AT3G09800, AT4G17180, AT3G27230, AT5G15570, THY-1, AT1G52910

Regulon: LBD16 targets
Transcription factor gene: AT2G42430
Family: LBD
Product: lateral organ boundaries-domain 16
